Organism: Eragrostis curvula
Source: MapMan bin assignment (PLAZA 5.0)

Subgroup 1 (2):
EJB05_41287, EJB05_33098

Subgroup 2 (5):
EJB05_49285, EJB05_19758, EJB05_19734, EJB05_57526, EJB05_44975

Cytosolic (1):
EJB05_34033

MapMan bin: Lipid metabolism > glycerolipid biosynthesis > triacylglycerol > acyl-CoA:diacylglycerol acyltransferase activities
Identifier: 5.2.3.1
Parent bin: Lipid metabolism > glycerolipid biosynthesis > triacylglycerol
Child terms with annotated genes: Lipid metabolism > glycerolipid biosynthesis > triacylglycerol > acyl-CoA:diacylglycerol acyltransferase activities > acyl-CoA:diacylglycerol acyltransferase (DGAT1) (2); Lipid metabolism > glycerolipid biosynthesis > triacylglycerol > acyl-CoA:diacylglycerol acyltransferase activities > acyl-CoA:diacylglycerol acyltransferase (DGAT2) (5); Lipid metabolism > glycerolipid biosynthesis > triacylglycerol > acyl-CoA:diacylglycerol acyltransferase activities > cytosolic acyl-CoA:diacylglycerol acyltransferase (DGAT3) (1)
